4-aminobutanoate degradation in Claviceps purpurea 20.1

Class: Amino-acid degradation. Proteins placed by automatic annotation (unreviewed entries).

Member: succinate-semialdehyde dehydrogenase (NAD(+)) (EC 1.2.1.24); succinate-semialdehyde dehydrogenase [NAD(P)(+)] (EC 1.2.1.16); succinate-semialdehyde dehydrogenase (NADP(+)) (EC 1.2.1.79). Genes: CPUR_03641 (M1WE15)
  succinate semialdehyde + NAD(+) + H2O = succinate + NADH + 2 H(+) [RHEA:13217]
  succinate semialdehyde + NADP(+) + H2O = succinate + NADPH + 2 H(+) [RHEA:13213]
